MapMan bin: Protein translocation > mitochondrion > outer mitochondrion membrane TOM translocation system > component Tom6
Species: Triticum dicoccoides
Database: MapMan bin assignment (PLAZA 5.0)
Identifier: 23.2.1.2
Parent bin: Protein translocation > mitochondrion > outer mitochondrion membrane TOM translocation system

Genes assigned to this bin (2):
- TRIDC4BG010870
- TRIDC4AG038500
